Folate biosynthesis in Syntrophomonas zehnderi OL 4
Subsystem of EMBL GEMs Syntrophomonas zehnderi OL 4, a genome-scale metabolic model of Syntrophomonas zehnderi OL 4. It holds 3 reactions and 2 genes.
The model file names no subsystems; reactions are grouped by the subsystem or pathway that their identifiers have in BiGG, VMH, KEGG or MetaCyc, so a group may be only a fragment of its pathway.

- Dihydroneopterin -> Glycolaldehyde + 2 Amino 4 hydroxy 6 hydroxymethyl 7 8 dihydropteridine in the cytosol. Dihydroneopterin aldolase, encoded by WP_046495371.1.
- 4-Aminobenzoate + 2 Amino 4 hydroxy 6 hydroxymethyl 7 8 dihydropteridine -> Dihydropteroate + H2O in the cytosol. Dihydropteroate synthase, encoded by WP_046495368.1.
- Chorismate + Ammonium -> 4-amino-4-deoxychorismate + H2O in the cytosol. PABB (EC 2.6.1.85), no gene assigned.

Genes: WP_046495371.1, WP_046495368.1